Organism: Pontibacter flavimaris. Proteins placed by automatic annotation (unreviewed entries).

Sub-pathway: lipid IV(A) from (3R)-3-hydroxytetradecanoyl-[acyl-carrier-protein] and UDP-N-acetyl-alpha-D-glucosamine
Step 2 of 6: UDP-3-O-acyl-N-acetylglucosamine deacetylase (EC 3.5.1.108); 3-hydroxyacyl-[acyl-carrier-protein] dehydratase (EC 4.2.1.59). Genes: fabZ (A3841_15930, A0A1Q5PCA2)
  a UDP-3-O-[(3R)-3-hydroxyacyl]-N-acetyl-alpha-D-glucosamine + H2O = a UDP-3-O-[(3R)-3-hydroxyacyl]-alpha-D-glucosamine + acetate [RHEA:67816]
  a (3R)-hydroxyacyl-[ACP] = a (2E)-enoyl-[ACP] + H2O [RHEA:13097]
Step 6 of 6: tetraacyldisaccharide 4'-kinase (EC 2.7.1.130). Genes: lpxK (A3841_10410, A0A1Q5PGU6)
  a lipid A disaccharide + ATP = a lipid IVA + ADP + H(+) [RHEA:67840]

Pathway: lipid IV(A) biosynthesis (glycolipid biosynthesis) in Pontibacter flavimaris.
